# Fructose and mannose metabolism - Solidesulfovibrio magneticus
KEGG pathway dma00051
Organism: Solidesulfovibrio magneticus (Prokaryotes > Bacteria > Thermodesulfobacteriota > Solidesulfovibrio)
Derived from the reference map by orthology, which does not show that the pathway is active here.
Class: Metabolism > Carbohydrate metabolism

[GDP-Man biosynthesis, Fru-6P => GDP-Man (module M01000, complete in this genome)]
1. D-Fructose 6-phosphate <=> D-Mannose 6-phosphate. D-Mannose 6-phosphate <=> D-Fructose 6-phosphate (R00772, EC 5.3.1.8). Catalysed by mannose-1-phosphate guanylyltransferase / mannose-6-phosphate isomerase: xanB (DMR_18000).
2. D-Mannose 6-phosphate <=> D-Mannose 1-phosphate (R01818, EC 5.4.2.8). Catalysed by phosphomannomutase / phosphoglucomutase: DMR_27100.
3. D-Mannose 1-phosphate => GDP-mannose. GTP + D-Mannose 1-phosphate <=> Diphosphate + GDP-mannose (R00885, EC 2.7.7.13). Catalysed by mannose-1-phosphate guanylyltransferase / mannose-6-phosphate isomerase: xanB.

[GDP-L-Fuc biosynthesis, GDP-Man => GDP-L-Fuc (module M01016, complete in this genome)]
1. GDP-mannose => GDP-4-dehydro-6-deoxy-D-mannose. GDP-mannose <=> GDP-4-dehydro-6-deoxy-D-mannose + H2O (R00888, EC 4.2.1.47). Catalysed by GDPmannose 4,6-dehydratase: gmd (DMR_26790), gmd (DMR_26800).
2. GDP-4-dehydro-6-deoxy-D-mannose => GDP-L-fucose. GDP-L-fucose + NADP+ <=> GDP-4-dehydro-6-deoxy-D-mannose + NADPH + H+ (R05692, EC 1.1.1.271). Catalysed by GDP-L-fucose synthase: fcl (DMR_38920), fcl (DMR_p1_00320).

[Further reactions]
D-Fructose => D-Fructose 6-phosphate. ATP + D-Fructose <=> ADP + D-Fructose 6-phosphate (R00760, EC 2.7.1.4). Catalysed by fructokinase: scrK (DMR_43020).
D-Fructose 6-phosphate => D-Fructose 1,6-bisphosphate. ATP + D-Fructose 6-phosphate <=> ADP + D-Fructose 1,6-bisphosphate (R00756, EC 2.7.1.11). Catalysed by 6-phosphofructokinase 1: DMR_35530, DMR_38050.
D-Fructose 1,6-bisphosphate => D-Fructose 6-phosphate. D-Fructose 1,6-bisphosphate + H2O <=> D-Fructose 6-phosphate + Orthophosphate (R00762, EC 3.1.3.11). Catalysed by fructose-1,6-bisphosphatase II: glpX (DMR_21070); fructose-1,6-bisphosphatase I: fbp (DMR_21630).
D-Fructose 1,6-bisphosphate <=> D-Glyceraldehyde 3-phosphate. D-Fructose 1,6-bisphosphate <=> Glycerone phosphate + D-Glyceraldehyde 3-phosphate (R01068, EC 4.1.2.13). Catalysed by fructose-bisphosphate aldolase, class II: DMR_45520; fructose-bisphosphate aldolase, class I: DMR_06140, fbaB (DMR_42330); fructose-bisphosphate aldolase / 2-amino-3,7-dideoxy-D-threo-hept-6-ulosonate synthase: DMR_05370, DMR_19010.
D-Glyceraldehyde 3-phosphate <=> Glycerone phosphate (R01015, EC 5.3.1.1). Catalysed by triosephosphate isomerase (TIM): tpiA (DMR_18320).
D-Fructose 1-phosphate <=> Glycerone phosphate + D-Glyceraldehyde (R02568, EC 4.1.2.13). Catalysed by fructose-bisphosphate aldolase, class II: DMR_45520; fructose-bisphosphate aldolase, class I: DMR_06140, fbaB; fructose-bisphosphate aldolase / 2-amino-3,7-dideoxy-D-threo-hept-6-ulosonate synthase: DMR_05370, DMR_19010.
D-Mannose => D-Mannose 6-phosphate. Protein N(pi)-phospho-L-histidine + D-Mannose <=> Protein histidine + D-Mannose 6-phosphate (R02630, EC 2.7.1.191). Catalysed by mannose PTS system EIIA component: DMR_25830; mannose PTS system EIID component: DMR_07520.
D-Allose 6-phosphate <=> D-Allulose 6-phosphate (R09030, EC 5.3.1.6). Catalysed by ribose 5-phosphate isomerase B: rpiB (DMR_21090).

[Modules complete in this genome]
GDP-L-Fuc biosynthesis, GDP-Man => GDP-L-Fuc (M01016)
GDP-Man biosynthesis, Fru-6P => GDP-Man (M01000)
